Organism: Bacillus anthracis Ames, genome GCF_000007845.1 (Bacilli); 10 of 11 orthologous groups of one pathway present.

- IlvA, Threonine deaminase (COG1171; EC 4.3.1.19): BA_RS08995 (WP_000250355.1, 420 aa), BA_RS11845 (WP_000628905.1, 333 aa)
- IlvB, Acetolactate synthase large subunit (COG0028; EC 2.2.1.6): BA_RS04560 (WP_000103511.1, 562 aa), BA_RS06960 (WP_000095862.1, 566 aa), BA_RS08975 (WP_000816367.1, 570 aa)
- IlvH, Acetolactate synthase small subunit (COG0440; EC 2.2.1.6): BA_RS06965 (WP_000822948.1, 169 aa), BA_RS08980 (WP_000019906.1, 70 aa)
- IlvC, Ketol-acid reductoisomerase (COG0059; EC 1.1.1.86): BA_RS06970 (WP_001151738.1, 336 aa), BA_RS08985 (WP_000861162.1, 335 aa)
- IlvD, Dihydroxyacid dehydratase (COG0129; EC 4.2.1.9): BA_RS08990 (WP_001255799.1, 557 aa)
- LeuA, Isopropylmalate synthase (COG0119; EC 2.3.3.13): BA_RS06975 (WP_000809586.1, 506 aa), BA_RS12205 (WP_000775424.1, 303 aa)
- LeuC, 3-isopropylmalate dehydratase large subunit (COG0065; EC 4.2.1.33): BA_RS06985 (WP_000520131.1, 464 aa)
- LeuD, 3-isopropylmalate dehydratase small subunit (COG0066; EC 4.2.1.33): BA_RS06990 (WP_000433175.1, 193 aa)
- IlvE, Branched-chain amino acid aminotransferase (COG0115; EC 2.6.1.42): BA_RS00400 (WP_000909894.1, 290 aa), BA_RS06955 (WP_001005491.1, 298 aa), BA_RS08970 (WP_000528132.1, 299 aa), BA_RS10850 (WP_000388428.1, 291 aa), BA_RS25790 (WP_011178820.1, 294 aa)
- AspB, Alanine aminotransferase (COG0436; EC 2.6.1.2): BA_RS07695 (WP_000761551.1, 395 aa), BA_RS13825 (WP_000222666.1, 399 aa), BA_RS19845 (WP_000434598.1, 387 aa), BA_RS19990 (WP_000765527.1, 392 aa), BA_RS24235 (WP_000808507.1, 396 aa)
Not found in this genome: TyrB (COG1448)

Pathway or system: Isoleucine, leucine, valine biosynthesis.
